Organism: Callithrix jacchus

Ligands in cell-cell communication lists:
ENSCJAG00000083249: listed by ConnectomeDB2025; inferred from the human pair; PMID 17174979, 7932753
IFNA2: listed by ConnectomeDB2025; inferred from the human pair; PMID 21856167, 17174979, 1834641
IFNA8: listed by ConnectomeDB2025; inferred from the human pair; PMID 21856167
IFNW1: listed by ConnectomeDB2025; inferred from the human pair; PMID 17174979, 1834641
LRPAP1: listed by ConnectomeDB2025; inferred from the human pair; PMID 37743411
MMP9: listed by ConnectomeDB2025; inferred from the human pair; PMID 28122987

Receptor: IFNAR1